Organism: Physcomitrium patens
Source: MapMan bin assignment (PLAZA 5.0)

Genes assigned to this bin (2):
- LOC112283763 (uncharacterized LOC112283763)
- LOC112275052 (uncharacterized LOC112275052)

MapMan bin: RNA processing > organelle machinery > post-transcriptional gene expression regulation > plastidial mRNA processing factor (PPR10)
Identifier: 16.11.5.3
Parent bin: RNA processing > organelle machinery > post-transcriptional gene expression regulation
